Pathway: Quorum sensing - Burkholderia dolosa
KEGG pathway bdl02024
Organism: Burkholderia dolosa (Prokaryotes > Bacteria > Betaproteobacteria > Burkholderia)
The steps and any description are KEGG's general ones. This genome's genes are matched to them by orthology.
Class: Cellular Processes > Cellular community - prokaryotes

[Interactions and regulation (reference wiring, genes placed by orthology)]
  lasI is linked to AK34_3746 [lasR] via N-3-Oxo-dodecanoyl-L-homoserine lactone.
  AK34_3746 [lasR] induces expression of lasI, trpE, AK34_2615 [trpG] and AK34_3771 [rhlI].
  AK34_3771 [rhlI] is linked to AK34_3773 [solR] via N-Octanoyl-L-homoserine lactone.
  AK34_3773 [solR] induces expression of AK34_3771 [rhlI].
  AK34_3773 [solR] acts indirectly on AK34_3511 [aidA] and AK34_3754 [bcl]/AK34_3756 [bcl]/AK34_4387 [bcl].
  AK34_4834 [rpfF] is linked to AK34_4835 [gmr] via cis-2-Dodecenoic acid.
  AK34_4835 [gmr] acts indirectly on AK34_3511 [aidA] and AK34_3754 [bcl]/AK34_3756 [bcl]/AK34_4387 [bcl].
  AK34_542 [crp] induces expression of AK34_490 [zur].
  AK34_3773 [solR] induces expression of AK34_1949 [qsmR].
  AK34_1949 [qsmR] induces expression of AK34_2902 [flhC] and AK34_2903 [flhD].

[Genes]
  hfq (AK34_1317): RNA chaperone Hfq [K03666]
  hfq (AK34_1639): RNA chaperone Hfq [K03666]
  lasI (AK34_3747): acyl-homoserine-lactone synthase [K13060; EC 2.3.1.184]
  AK34_3746: bacterial regulatory s, luxR family protein [K18304]
  trpE (AK34_2614): anthranilate synthase component I [K01657; EC 4.1.3.27]
  AK34_2615: glutamine amidotransferase of anthranilate synthase/aminodeoxychorismate synthase family protein [K01658; EC 4.1.3.27]
  AK34_3771: autoinducer synthetase family protein [K13061; EC 2.3.1.184]
  AK34_2412: 3-deoxy-7-phosphoheptulonate synthase [K01626; EC 2.5.1.54]
  AK34_5039: 3-deoxy-7-phosphoheptulonate synthase [K01626; EC 2.5.1.54]
  AK34_2903: flagellar transcriptional activator family protein [K02403]
  AK34_2902: flagellar transcriptional activator family protein [K02402]
  AK34_826: response regulator [K07667]
  AK34_1429: bacterial extracellular solute-binding family protein [K02055]
  AK34_1917: bacterial extracellular solute-binding family protein [K02055]
  AK34_3917: bacterial extracellular solute-binding family protein [K02055]
  AK34_4501: bacterial extracellular solute-binding family protein [K02055]
  AK34_4802: bacterial extracellular solute-binding family protein [K02055]
  AK34_1426: binding--dependent transport system inner membrane component family protein [K02053]
  AK34_1918: binding--dependent transport system inner membrane component family protein [K02053]
  AK34_1919: binding--dependent transport system inner membrane component family protein [K02053]
  AK34_4499: binding--dependent transport system inner membrane component family protein [K02053]
  AK34_4798: binding--dependent transport system inner membrane component family protein [K02053]
  AK34_1427: binding--dependent transport system inner membrane component family protein [K02054]
  AK34_4500: binding--dependent transport system inner membrane component family protein [K02054]
  AK34_4797: binding--dependent transport system inner membrane component family protein [K02054]
  AK34_1428: ABC transporter family protein [K02052]
  AK34_1920: ABC transporter family protein [K02052]
  AK34_4502: ABC transporter family protein [K02052]
  AK34_4796: ABC transporter family protein [K02052]
  AK34_1989: receptor ligand binding region family protein [K01999]
  AK34_2875: receptor ligand binding region family protein [K01999]
  AK34_2974: receptor ligand binding region family protein [K01999]
  AK34_2997: receptor ligand binding region family protein [K01999]
  AK34_3001: periplasmic binding domain protein [K01999]
  AK34_3318: receptor ligand binding region family protein [K01999]
  AK34_3528: receptor ligand binding region family protein [K01999]
  AK34_4876: receptor ligand binding region family protein [K01999]
  AK34_5378: receptor ligand binding region family protein [K01999]
  AK34_602: receptor ligand binding region family protein [K01999]
  AK34_854: periplasmic binding domain protein [K01999]
  AK34_1758: branched-chain amino acid transport system / permease component family protein [K01997]
  AK34_2996: branched-chain amino acid transport system / permease component family protein [K01997]
  AK34_3000: branched-chain amino acid transport system / permease component family protein [K01997]
  AK34_3529: branched-chain amino acid transport system / permease component family protein [K01997]
  AK34_583: branched-chain amino acid transport system / permease component family protein [K01997]
  AK34_1757: branched-chain amino acid transport system / permease component family protein [K01998]
  AK34_2995: branched-chain amino acid transport system / permease component family protein [K01995]
  AK34_2999: branched-chain amino acid transport system / permease component family protein [K01998]
  AK34_3530: branched-chain amino acid transport system / permease component family protein [K01998]
  AK34_584: branched-chain amino acid transport system / permease component family protein [K01998]
  AK34_1756: ABC transporter family protein [K01995]
  AK34_3003: ABC transporter family protein [K01995]
  AK34_3531: ABC transporter family protein [K01995]
  AK34_585: ABC transporter family protein [K01995]
  AK34_1755: ABC transporter family protein [K01996]
  AK34_2994: ABC transporter family protein [K01996]
  AK34_3002: ABC transporter family protein [K01996]
  AK34_3532: ABC transporter family protein [K01996]
  AK34_586: ABC transporter family protein [K01996]
  AK34_5589: metallo-beta-lactamase superfamily protein [K13075; EC 3.1.1.81]
  AK34_3773: sigma-70, region 4 family protein [K19666]
  AK34_4834: enoyl-CoA hydratase/isomerase family protein [K13816]
  AK34_4835: diguanylate cyclase domain protein [K14051; EC 3.1.4.52]
  AK34_3511: inclusion body family protein [K20275]
  AK34_3754: fucose-binding lectin II family protein [K20277]
  AK34_3756: fucose-binding lectin II family protein [K20277]
  AK34_4387: fucose-binding lectin II family protein [K20277]
  AK34_1636: AMP-binding enzyme family protein [K01897; EC 6.2.1.3]
  AK34_2595: AMP-binding enzyme family protein [K01897; EC 6.2.1.3]
  AK34_525: AMP-binding enzyme family protein [K01897; EC 6.2.1.3]
  AK34_542: winged helix-turn-helix DNA-binding family protein [K10914]
  AK34_490: ferric uptake regulator family protein [K09823]
  AK34_1949: iclR helix-turn-helix domain protein [K20329]
  AK34_1842: NNMT/PNMT/TEMT family protein [K20331; EC 2.1.1.349]
  AK34_3761: methyltransferase domain protein [K20331; EC 2.1.1.349]
  ribA (AK34_3738): GTP cyclohydrolase II [K01497; EC 3.5.4.25]
  ribD (AK34_2223): riboflavin biosynthesis protein RibD [K11752; EC 3.5.4.26, 1.1.1.193]
  AK34_1420: efflux transporter, outer membrane factor (OMF) lipo, NodT family protein [K18139]
  AK34_1471: efflux transporter, outer membrane factor (OMF) lipo, NodT family protein [K18139]
  AK34_1665: efflux transporter, outer membrane factor (OMF) lipo, NodT family protein [K18139]
  AK34_1723: efflux transporter, outer membrane factor (OMF) lipo, NodT family protein [K18139]
  AK34_3035: efflux transporter, outer membrane factor (OMF) lipo, NodT family protein [K18139]
  oprM (AK34_482): outer membrane protein oprM [K18139]
  AK34_5417: efflux transporter, outer membrane factor (OMF) lipo, NodT family protein [K18139]
  oppA3 (AK34_3175): periplasmic oligopeptide-binding protein [K15580]
  AK34_3176: binding--dependent transport system inner membrane component family protein [K15581]
  AK34_3177: binding--dependent transport system inner membrane component family protein [K15582]
  AK34_3178: hypothetical protein [K15583]
  AK34_3179: hypothetical protein [K10823]
  AK34_3842: bacterial extracellular solute-binding s, 5 Middle family protein [K02035]
  AK34_3847: bacterial extracellular solute-binding s, 5 Middle family protein [K02035]
  AK34_5738: bacterial extracellular solute-binding s, 5 Middle family protein [K02035]
  AK34_3841: binding--dependent transport system inner membrane component family protein [K02033]
  AK34_5737: binding--dependent transport system inner membrane component family protein [K02033]
  AK34_3840: binding--dependent transport system inner membrane component family protein [K02034]
  AK34_5736: binding--dependent transport system inner membrane component family protein [K02034]
  AK34_3839: ABC transporter family protein [K02031]
  nikE (AK34_5734): nickel import ATP-binding protein NikE [K02031, K02032]
  AK34_3838: ABC transporter family protein [K02032]
  yidC (AK34_3078): membrane protein insertase [K03217]
  AK34_3860: subtilase family protein [K14645; EC 3.4.21.-]
  secE (AK34_2812): preprotein translocase, SecE subunit [K03073]
  secG (AK34_859): preprotein translocase, SecG subunit [K03075]
  secY (AK34_2776): preprotein translocase, SecY subunit [K03076]
  yajC (AK34_2431): preprotein translocase, YajC subunit [K03210]
  secA (AK34_2574): preprotein translocase, SecA subunit [K03070; EC 7.4.2.8]
  ftsY (AK34_294): signal recognition particle-docking protein FtsY [K03110]
  secB (AK34_249): protein-export chaperone SecB [K03071]
  ffh (AK34_2552): signal recognition particle protein [K03106; EC 3.6.5.4]
  AK34_152: phospholipase C, phosphocholine-specific [K01114; EC 3.1.4.3]
  AK34_1988: phospholipase C, phosphocholine-specific [K01114; EC 3.1.4.3]
  AK34_3183: phospholipase C, phosphocholine-specific [K01114; EC 3.1.4.3]
  AK34_3256: phosphoesterase family protein [K01114; EC 3.1.4.3]
  AK34_4054: phosphoesterase family protein [K01114; EC 3.1.4.3]
